Organism: Genlisea aurea
Source: PlantRegMap
Method: promoter scan with the factor's binding motif, no further support

Genes with the motif in their promoter (409):
M569_15527 M569_13979 M569_01704 M569_14989 M569_06330 M569_13700 M569_07703 M569_15588 M569_01115 M569_16538 M569_15266 M569_08434 M569_11768 M569_05619 M569_16272 M569_11841 M569_11235 M569_16935 M569_09941 M569_16434 M569_00718 M569_05006 M569_17555 M569_14550 M569_16517
M569_14399 M569_13094 M569_08063 M569_15833 M569_01651 M569_01632 M569_15228 M569_04118 M569_17169 M569_12580 M569_13039 M569_15685 M569_01663 M569_00906 M569_07684 M569_02168 M569_08482 M569_06636 M569_10816 M569_15954 M569_11835 M569_14804 M569_10106 M569_02307 M569_12501
M569_14289 M569_17045 M569_08764 M569_06740 M569_14270 M569_05516 M569_15926 M569_05622 M569_13678 M569_09773 M569_03250 M569_10579 M569_00051 M569_10395 M569_14659 M569_10352 M569_14586 M569_10877 M569_17658 M569_08246 M569_06133 M569_03936 M569_04658 M569_15618 M569_05094
M569_14235 M569_04223 M569_17203 M569_08152 M569_05329 M569_10561 M569_17369 M569_02969 M569_13174 M569_04060 M569_13930 M569_12598 M569_11225 M569_06773 M569_01652 M569_17656 M569_05074 M569_03897 M569_05218 M569_04010 M569_14410 M569_00339 M569_10521 M569_01601 M569_17551
M569_04875 M569_05620 M569_14631 M569_07136 M569_12647 M569_14524 M569_02145 M569_01094 M569_06292 M569_06056 M569_07758 M569_15140 M569_03424 M569_07926 M569_06816 M569_09009 M569_09922 M569_04251 M569_06254 M569_07038 M569_00954 M569_04142 M569_14903 M569_02107 M569_12299
M569_09365 M569_05649 M569_13345 M569_16080 M569_04126 M569_04613 M569_16751 M569_09990 M569_16904 M569_16114 M569_03796 M569_00200 M569_14887 M569_14369 M569_11572 M569_12521 M569_01677 M569_14476 M569_03498 M569_07362 M569_05755 M569_05722 M569_05562 M569_01831 M569_14774
M569_00956 M569_09290 M569_17532 M569_11259 M569_08743 M569_12225 M569_04040 M569_04162 M569_03320 M569_11514 M569_06759 M569_12027 M569_12147 M569_04687 M569_05007 M569_05183 M569_17521 M569_05937 M569_08367 M569_10878 M569_00598 M569_03688 M569_05058 M569_00143 M569_03737
M569_02329 M569_03630 M569_11901 M569_17377 M569_04886 M569_13898 M569_12269 M569_12389 M569_02552 M569_15650 M569_07133 M569_15943 M569_14039 M569_10181 M569_10667 M569_03893 M569_04360 M569_00535 M569_11313 M569_07335 M569_16105 M569_08780 M569_02797 M569_14020 M569_10654
M569_10078 M569_02812 M569_06623 M569_13980 M569_14290 M569_01592 M569_04023 M569_05314 M569_07381 M569_15948 M569_10182 M569_11320 M569_07105 M569_01760 M569_01054 M569_09950 M569_12529 M569_16257 M569_17140 M569_13453 M569_08910 M569_05783 M569_00045 M569_16534 M569_04657
M569_11135 M569_02039 M569_05715 M569_07371 M569_10294 M569_12744 M569_00354 M569_14878 M569_14864 M569_06335 M569_08056 M569_08874 M569_10391 M569_03980 M569_00750 M569_00375 M569_05806 M569_08828 M569_14922 M569_16677 M569_04175 M569_03009 M569_09312 M569_16515 M569_03645
M569_15314 M569_04430 M569_11285 M569_04722 M569_03099 M569_13873 M569_04854 M569_04135 M569_05217 M569_09126 M569_03988 M569_08247 M569_00708 M569_08624 M569_11287 M569_12632 M569_11295 M569_03991 M569_08358 M569_08222 M569_06922 M569_05807 M569_00670 M569_08668 M569_12062
M569_10902 M569_04556 M569_13185 M569_01180 M569_05756 M569_17314 M569_00815 M569_04238 M569_09270 M569_11307 M569_05283 M569_10615 M569_13876 M569_07040 M569_15842 M569_01500 M569_13992 M569_05612 M569_10941 M569_00353 M569_13505 M569_16039 M569_12719 M569_15875 M569_09931
M569_00068 M569_12912 M569_02064 M569_11764 M569_16421 M569_08911 M569_06776 M569_00558 M569_05831 M569_11036 M569_06346 M569_13631 M569_10664 M569_07230 M569_13836 M569_04904 M569_17464 M569_05888 M569_08817 M569_11942 M569_02031 M569_15091 M569_03298 M569_10463 M569_16746
M569_13104 M569_07268 M569_11347 M569_08460 M569_02169 M569_06226 M569_00131 M569_02337 M569_16596 M569_13991 M569_14818 M569_02081 M569_11494 M569_11349 M569_08263 M569_05977 M569_15201 M569_05716 M569_04009 M569_12337 M569_02473 M569_08082 M569_08456 M569_09139 M569_09506
M569_15005 M569_13099 M569_02066 M569_02035 M569_02270 M569_11397 M569_15092 M569_06391 M569_01624 M569_15930 M569_12988 M569_11777 M569_08985 M569_09069 M569_02308 M569_15679 M569_09964 M569_07322 M569_08653 M569_06417 M569_09770 M569_12470 M569_02671 M569_08357 M569_07966
M569_00204 M569_05215 M569_07068 M569_17093 M569_09042 M569_00610 M569_08638 M569_09001 M569_05710 M569_11143 M569_08660 M569_11461 M569_00799 M569_05784 M569_12617 M569_05038 M569_11428 M569_16441 M569_16145 M569_15929 M569_17210 M569_01971 M569_05281 M569_02170 M569_11479
M569_16044 M569_01380 M569_14037 M569_15159 M569_15202 M569_00510 M569_16238 M569_03732 M569_07076

Regulon: M569_04111 targets
